Organism: Davidia involucrata
Source: MapMan bin assignment (PLAZA 5.0)

Genes assigned to this bin (1):
- Dinv24776

MapMan bin: Lipid metabolism > phytosterol biosynthesis > phytosterol homeostasis > regulatory protein (HISE1)
Identifier: 5.5.5.1
Parent bin: Lipid metabolism > phytosterol biosynthesis > phytosterol homeostasis
